Carbohydrates and related molecules in Flavihumibacter solisilvae 3 3
Subsystem of EMBL GEMs Flavihumibacter solisilvae 3 3, a genome-scale metabolic model of Flavihumibacter solisilvae 3 3. It holds 5 reactions and 5 genes.
The model file names no subsystems; reactions are grouped by the subsystem or pathway that their identifiers have in BiGG, VMH, KEGG or MetaCyc, so a group may be only a fragment of its pathway.

reaction | equation | compartment | EC | gene rule | PMID
Aldehyde dehydrogenase  propanal  NAD | H2O + NAD+ + Propanal → 2 H+ + NADH + Propionate (n-C3:0) | cytosol | - | WP_082037871.1 | -
Arabinose reductase | L-Arabinose + H+ + NADPH ⇌ NADP+ + L Arabinitol | cytosol | 1.1.1.2, 1.1.1.21 | WP_039140404.1 | -
FORAMD | H2O + Formamide → Formate + Ammonium | cytosol | 3.5.1.49 | - | -
Gluconokinase | ATP + D Gluconate → 6-Phospho-D-gluconate + ADP + H+ | cytosol | 2.7.1.12 | WP_052273325.1 | -
Alpha N arabinofuranosidase | 3 H2O + Alpha L Arabinan → 3 L-Arabinose | extracellular space | - | WP_052272739.1 or WP_052272965.1 | -

Genes: WP_082037871.1, WP_039140404.1, WP_052273325.1, WP_052272739.1, WP_052272965.1